One subsystem of 2027290.27 (emmamglass/ProbioticsAndWomensHealth), a genome-scale metabolic model of Providencia huaxiensis: 32 reactions and 41 genes.
The model file names no subsystems; reactions are grouped by the subsystem or pathway that their identifiers have in BiGG, VMH, KEGG or MetaCyc, so a group may be only a fragment of its pathway.
Identifiers like prq:CYG50_09770 are KEGG genes, often of other species, which seem to stand in for this genome's matching genes.

reaction | equation | compartment | EC | gene rule | PMID
Tyrosine Transaminase | 2-Oxoglutarate + L-Tyrosine <=> p-hydroxyphenylpyruvate + L-Glutamate | cytosol | 2.6.1.1, 2.6.1.5, 2.6.1.57 | prq:CYG50_09770 or prq:CYG50_09325 or prq:CYG50_13365 or prq:CYG50_03755 | -
R07501 | 2-Methyl-6-phytylquinol + S-Adenosyl-L-methionine => 2,3-Dimethyl-5-phytylquinol + S-Adenosyl-homocysteine + H+ | cytosol | 2.1.1.-, 2.1.1.295 | vap:Vapar_5778 | -
R05614 | 2-Octaprenyl-3-methyl-5-hydroxy-6-methoxy-1,4-benzoquinone + S-Adenosyl-L-methionine <=> Ubiquinone-8 + S-Adenosyl-homocysteine + 3 H+ | cytosol | 2.1.1.64 | abao:BEQ56_10890 or bhan:CGC63_11090 or mbl:AAX09_09600 or mpt:Mpe_A2236 or prq:CYG50_02850 or sphm:G432_17560 | -
S-Adenosyl-L-Methionine:3-(All-Trans-Octaprenyl)Benzene-1,2-Diol 2-O-Methyltransferase | 2-Octaprenyl-6-hydroxyphenol + S-Adenosyl-L-methionine <=> 2-Octaprenyl-6-methoxyphenol + S-Adenosyl-homocysteine + H+ | cytosol | 2.1.1.222 | abao:BEQ56_10890 or bhan:CGC63_11090 or mbl:AAX09_09600 or mpt:Mpe_A2236 or prq:CYG50_02850 or sphm:G432_17560 | -
S-Adenosyl-L-Methionine:3-Polyprenylcatechol 1-O-Methyltransferase; | 3-Polyprenylcatechol + S-Adenosyl-L-methionine <=> S-Adenosyl-homocysteine + H+ + 2-Polyprenyl-6-methoxyphenol | cytosol | 2.1.1.-, 2.1.1.222 | abao:BEQ56_10890 or bhan:CGC63_11090 or mbl:AAX09_09600 or mpt:Mpe_A2236 or prq:CYG50_02850 or sphm:G432_17560 | -
R08781 | 2-Polyprenyl-3-methyl-5-hydroxy-6-methoxy-1,4-benzoquinone + S-Adenosyl-L-methionine <=> S-Adenosyl-homocysteine + Q | cytosol | 2.1.1.114, 2.1.1.64 | abao:BEQ56_10890 or bhan:CGC63_11090 or mbl:AAX09_09600 or mpt:Mpe_A2236 or prq:CYG50_02850 or sphm:G432_17560 | -
R08774 | S-Adenosyl-L-methionine + 2-Polyprenyl-6-methoxy-1,4-benzoquinone <=> 2-Polyprenyl-3-methyl-6-methoxy-1,4-benzoquinone + S-Adenosyl-homocysteine + H+ | cytosol | 2.1.1.201 | prq:CYG50_13210 or mtt:Ftrac_2976 | -
S-Adenosyl-L-Methione:Demethylmenaquinone Methyltransferase | S-Adenosyl-L-methionine + 2dmmq7 <=> S-Adenosyl-homocysteine + H+ + mql7 | cytosol | 2.1.1.163 | prq:CYG50_13210 or mtt:Ftrac_2976 | -
S-adenosyl-L-methione:demethylmenaquinol methyltransferase | Demethylmenaquinol + S-Adenosyl-L-methionine <=> S-Adenosyl-homocysteine + H+ + Menaquinol | cytosol | 2.1.1.163 | prq:CYG50_13210 or mtt:Ftrac_2976 | -
Nadh:Menaquinone Oxidoreductase | NADH + H+ + mql7 <=> NAD + Menaquinol | cytosol | 1.6.5.2 | bcz:BCE33L3128 or prq:CYG50_05520 or miu:ABE85_07355 or dat:HRM2_16600 or csb:CLSA_c08550 or dgi:Desgi_2643 or esj:SJ05684_b55300 | -
R08775 | 2-Polyprenyl-3-methyl-6-methoxy-1,4-benzoquinone + NADPH + O2 <=> 2-Polyprenyl-3-methyl-5-hydroxy-6-methoxy-1,4-benzoquinone + H2O + NADP | cytosol | 1.14.13.- | haxi:HAALTHF_26530n or prq:CYG50_10470 | -
R08773 | 2-Polyprenyl-6-methoxyphenol + O2 <=> 2-Polyprenyl-6-methoxy-1,4-benzoquinone + H2O | cytosol | 1.14.13.- | prq:CYG50_22795 | -
rxn03394 | 2-Octaprenylphenol + NADPH + O2 + H+ => 2-Octaprenyl-6-hydroxyphenol + H2O + NADP | cytosol | 1.14.13.- | cvc:BKX93_06350 or prq:CYG50_22800 | -
2-polyprenylphenol,NADPH:oxygen oxidoreductase (6-hydroxylating) | 2-Polyprenylphenol + NADPH + O2 + H+ <=> H2O + NADP + 3-Polyprenylcatechol | cytosol | - | cvc:BKX93_06350 or prq:CYG50_22800 | -
4-Hydroxybenzoyl-CoA hydrolase | 4-Hydroxybenzoyl-CoA + H2O => CoA + H+ + 4-Hydroxybenzoate | cytosol | 3.1.2.23 | prq:CYG50_13610 or pses:PSCI_3265 | -
All-Trans-Octaprenyl-Diphosphate:4-Hydroxybenzoate 3-Octaprenyltransferase | 4-Hydroxybenzoate + Farnesylfarnesylgeraniol => 3-Octaprenyl-4-hydroxybenzoate + PPi + H+ | cytosol | 2.5.1.-, 2.5.1.39 | prq:CYG50_13940 | -
Polyisopentenylpyrolinate:4-hydroxybenzoate nonaprenyltransferase | Polyprenyl diphosphate + 4-Hydroxybenzoate <=> 4-Hydroxy-3-polyprenylbenzoate + PPi + H+ | cytosol | 2.5.1.-, 2.5.1.39 | prq:CYG50_13940 | -
4-hydroxy-3-polyprenylbenzoate carboxy-lyase | CO2 + 2-Polyprenylphenol <=> H+ + 4-Hydroxy-3-polyprenylbenzoate | cytosol | 4.1.1.- | prq:CYG50_13170 or prq:CYG50_02615 | -
RXN-2562 | delta-Tocopherol + S-Adenosyl-L-methionine => beta-Tocopherol + S-Adenosyl-homocysteine + H+ | cytosol | 2.1.1.95 | mmt:Metme_4393 | -
S-adenosyl-L-methionine:gamma-tocopherol 5-O-methyltransferase | gamma-Tocopherol + S-Adenosyl-L-methionine => Vitamin E + S-Adenosyl-homocysteine + H+ | cytosol | 2.1.1.95 | mmt:Metme_4393 | -
chorismate pyruvate-lyase (4-hydroxybenzoate-forming) | Chorismate => Pyruvate + 4-Hydroxybenzoate | cytosol | 4.1.3.40 | prq:CYG50_13945 | -
Menf | Chorismate <=> Isochorismate | cytosol | 5.4.4.2, 5.4.99.6 | prq:CYG50_02775 | -
Sephchc Synthase | Isochorismate + 2-Oxoglutarate + H+ => CO2 + 2-Succinyl-5-enolpyruvyl-6-hydroxy-3-cyclohexene-1-carboxylate | cytosol | 2.2.1.9 | prq:CYG50_02780 | -
5-Enolpyruvoyl-6-Hydroxy-2-Succinylcyclohex-3-Ene-1-Carboxylate Pyruvate-Lyase [(1R,6R)-6-Hydroxy-2-Succinylcyclohexa-2,4-Diene-1-Carboxylate-Forming] | 2-Succinyl-5-enolpyruvyl-6-hydroxy-3-cyclohexene-1-carboxylate => Pyruvate + SHCHC | cytosol | 4.2.99.20 | prq:CYG50_02785 | -
(1R,6R)-6-hydroxy-2-succinylcyclohexa-2,4-diene-1-carboxylate hydrolyase (2-succinylbenzoate-forming) | SHCHC => Succinylbenzoate + H2O | cytosol | 4.2.1.113 | prq:CYG50_02795 | -
O-Succinylbenzoate:CoA ligase (AMP-forming) | Succinylbenzoate + ATP + CoA => Succinylbenzoyl-CoA + PPi + AMP + H+ | cytosol | 6.2.1.26 | prq:CYG50_02800 | -
Naphthoate Synthase | H+ + Succinylbenzoyl-CoA <=> 1,4-Dihydroxy-2-naphthoyl-CoA + H2O | cytosol | 4.1.3.36 | prq:CYG50_02790 | -
1,4-dihydroxy-2-naphthoyl-CoA hydrolase | H2O + 1,4-Dihydroxy-2-naphthoyl-CoA => 1-4-Dihydroxy-2-naphthoate + CoA + H+ | cytosol | 3.1.2.28 | emv:HQR01_10385 or prq:CYG50_07470 | -
rxn04673 | Phytyl diphosphate + 1-4-Dihydroxy-2-naphthoate => Demethylphylloquinone + CO2 + PPi + 2 H+ | cytosol | 2.5.1.- | prq:CYG50_17090 | -
rxn04674 | S-Adenosyl-L-methionine + Demethylphylloquinone => Vitamin K1 + S-Adenosyl-homocysteine + H+ | cytosol | 2.1.1.163 | prq:CYG50_13210 or mtt:Ftrac_2976 | -
rxn03397_c | 2-Octaprenyl-6-methoxy-1,4-benzoquinone + S-Adenosyl-L-methionine => 2-Octaprenyl-3-methyl-6-methoxy-1,4-benzoquinone + S-Adenosyl-homocysteine + H+ | cytosol | 2.1.1.201 | prq:CYG50_13210 or mtt:Ftrac_2976 | -
2-Octaprenyl-3-Methyl-6-Methoxy-1,4-Benzoquinone ,Nadph2:Oxygen Oxidoreductase | 2-Octaprenyl-3-methyl-6-methoxy-1,4-benzoquinone + NADPH + O2 + 3 H+ => 2-Octaprenyl-3-methyl-5-hydroxy-6-methoxy-1,4-benzoquinone + H2O + NADP | cytosol | 1.14.13.- | prq:CYG50_10470 | -

Subsystem: Ubiquinone and other terpenoid-quinone biosynthesis